RNA processing > RNA modification > tRNA methylation > tRNA guanosine-methyltransferase (TRM10)
Triticum dicoccoides, MapMan bin assignment (PLAZA 5.0)

Identifier: 16.5.7.11
Parent bin: RNA processing > RNA modification > tRNA methylation

Genes assigned to this bin (2):
- TRIDC6BG051490
- LOC119317717 (tRNA (guanine(9)-N1)-methyltransferase-like)
